Organism: Thermus thermophilus HB27. Proteins placed by automatic annotation (unreviewed entries).

Sub-pathway: L-leucine from 3-methyl-2-oxobutanoate
Step 1 of 4: 2-isopropylmalate synthase (EC 2.3.3.13). Genes: leuA (TT_C0849, Q72JC9)
  3-methyl-2-oxobutanoate + acetyl-CoA + H2O = (2S)-2-isopropylmalate + CoA + H(+) [RHEA:21524]
Step 4 of 4: branched-chain-amino-acid transaminase (EC 2.6.1.42). Genes: ilvE (TT_C1870, Q72GH8)
  L-valine + 2-oxoglutarate = 3-methyl-2-oxobutanoate + L-glutamate [RHEA:24813]
  L-leucine + 2-oxoglutarate = 4-methyl-2-oxopentanoate + L-glutamate [RHEA:18321]
  L-isoleucine + 2-oxoglutarate = (S)-3-methyl-2-oxopentanoate + L-glutamate [RHEA:24801]

Pathway: L-leucine biosynthesis (amino-acid biosynthesis) in Thermus thermophilus HB27.
